Organism: Stenotrophomonas pictorum JCM 9942. Proteins placed by automatic annotation (unreviewed entries).

Member: S-methyl-5'-thioinosine phosphorylase (EC 2.4.2.44). Genes: ARC78_14680 (A0A0R0A2E5)
  S-methyl-5'-thioinosine + phosphate = 5-(methylsulfanyl)-alpha-D-ribose 1-phosphate + hypoxanthine [RHEA:30643]

Pathway: purine nucleoside salvage (purine metabolism) in Stenotrophomonas pictorum JCM 9942.
